# RNA processing > pre-mRNA splicing > U1/U2/U4/U5-associated Sm accessory ribonucleoprotein complex > component Sm-D2

Organism: Erigeron canadensis
Source: MapMan bin assignment (PLAZA 5.0)

Genes assigned to this bin (2):
- ECA236G0463
- ECA247G2756

Identifier: 16.2.2.3
Parent bin: RNA processing > pre-mRNA splicing > U1/U2/U4/U5-associated Sm accessory ribonucleoprotein complex
